A KEGG organism pathway
Organism: Aspergillus clavatus (Eukaryotes > Fungi > Ascomycetes > Eurotiomycetes)
Derived from the reference map by orthology, which does not show that the pathway is active here.

## Reactions
L-Glutamate => L-Glutamyl 5-phosphate. ATP + L-Glutamate <=> ADP + L-Glutamyl 5-phosphate (R00239, EC 2.7.2.11). Catalysed by glutamate 5-kinase: ACLA_079580.
L-Glutamyl 5-phosphate => L-Glutamate 5-semialdehyde. L-Glutamate 5-semialdehyde + Orthophosphate + NADP+ <=> L-Glutamyl 5-phosphate + NADPH + H+ (R03313, EC 1.2.1.41). Catalysed by glutamate-5-semialdehyde dehydrogenase: ACLA_079390.

This pathway is Carbapenem biosynthesis - Aspergillus clavatus.
KEGG pathway act00332
Class: Metabolism > Biosynthesis of other secondary metabolites

Carbapenems are broad-spectrum beta-lactam antibiotics, which are often considered as the antibiotics of last resort. A naturally occurring carbapenem, thienamycin, was first discovered in Streptomyces cattleya. This diagram shows how a simple carbapenem, carbapenem-3-carboxylate, is synthesized from malonyl-CoA and pyrroline-5-carboxylate. For structurally complex carbapenems, such as thienamycin, olivanic acid, epi-thienamycin and carbapenems of the OA-6129 group, uncertainty remains about the mechanism and timing for the inversion of the C-5 carbapenam bridgehead, the desaturation of the C-2/C-3 bond and the attachment of the C-2 and C-6 side chains.
